EMBL GEMs Knoellia sinensis KCTC 19936: Transport, Inner Membrane
Organism: Knoellia sinensis KCTC 19936
105 reactions and 42 genes.
The model file names no subsystems; reactions are grouped by the subsystem or pathway that their identifiers have in BiGG, VMH, KEGG or MetaCyc, so a group may be only a fragment of its pathway.

- 1,2-Diacyl-sn-glycerol (dihexadec-9-enoyl, n-C16:1) [periplasm] -> 1,2-Diacyl-sn-glycerol (dihexadec-9-enoyl, n-C16:1) [cytosol]. 1,2 diacylglycerol transport via flipping (periplasm to cytoplasm, n-C16:1), no gene assigned.
- 1,2-Diacyl-sn-glycerol (dioctadecanoyl, n-C18:0) [periplasm] -> 1,2-Diacyl-sn-glycerol (dioctadecanoyl, n-C18:0) [cytosol]. 1,2 diacylglycerol transport via flipping (periplasm to cytoplasm, n-C18:0), no gene assigned.
- 2-tetradec-7-enoyl-sn-glycerol 3-phosphate [periplasm] -> 2-tetradec-7-enoyl-sn-glycerol 3-phosphate [cytosol]. 2-Acyl-sn-glycero-3-phosphatidate (n-C14:1) transporter via facilitated diffusion (periplasm), no gene assigned.
- 2-Acyl-sn-glycero-3-phosphoethanolamine (n-C12:0) [periplasm] -> 2-Acyl-sn-glycero-3-phosphoethanolamine (n-C12:0) [cytosol]. 2-Acyl-sn-glycero-3-phosphoethanolamine (n-C12:0) transporter via facilitated diffusion (periplasm), no gene assigned.
- 2-Acyl-sn-glycero-3-phosphoethanolamine (n-C14:0) [periplasm] -> 2-Acyl-sn-glycero-3-phosphoethanolamine (n-C14:0) [cytosol]. 2-Acyl-sn-glycero-3-phosphoethanolamine (n-C14:0) transporter via facilitated diffusion (periplasm), no gene assigned.
- 2-Acyl-sn-glycero-3-phosphoethanolamine (n-C14:1) [periplasm] -> 2-Acyl-sn-glycero-3-phosphoethanolamine (n-C14:1) [cytosol]. 2-Acyl-sn-glycero-3-phosphoethanolamine (n-C14:1) transporter via facilitated diffusion (periplasm), no gene assigned.
- 2-Acyl-sn-glycero-3-phosphoethanolamine (n-C16:0) [periplasm] -> 2-Acyl-sn-glycero-3-phosphoethanolamine (n-C16:0) [cytosol]. 2-Acyl-sn-glycero-3-phosphoethanolamine (n-C16:0) transporter via facilitated diffusion (periplasm), no gene assigned.
- 2-Acyl-sn-glycero-3-phosphoethanolamine (n-C16:1) [periplasm] -> 2-Acyl-sn-glycero-3-phosphoethanolamine (n-C16:1) [cytosol]. 2-Acyl-sn-glycero-3-phosphoethanolamine (n-C16:1) transporter via facilitated diffusion (periplasm), no gene assigned.
- 2-Acyl-sn-glycero-3-phosphoethanolamine (n-C18:0) [periplasm] -> 2-Acyl-sn-glycero-3-phosphoethanolamine (n-C18:0) [cytosol]. 2-Acyl-sn-glycero-3-phosphoethanolamine (n-C18:0) transporter via facilitated diffusion (periplasm), no gene assigned.
- 2-Acyl-sn-glycero-3-phosphoethanolamine (n-C18:1) [periplasm] -> 2-Acyl-sn-glycero-3-phosphoethanolamine (n-C18:1) [cytosol]. 2-Acyl-sn-glycero-3-phosphoethanolamine (n-C18:1) transporter via facilitated diffusion (periplasm), no gene assigned.
- 2-Acyl-sn-glycero-3-phosphoglycerol (n-C12:0) [periplasm] -> 2-Acyl-sn-glycero-3-phosphoglycerol (n-C12:0) [cytosol]. 2-Acyl-sn-glycero-3-phosphoglycerol (n-C12:0) transporter via facilitated diffusion (periplasm), no gene assigned.
- 2-Acyl-sn-glycero-3-phosphoglycerol (n-C14:0) [periplasm] -> 2-Acyl-sn-glycero-3-phosphoglycerol (n-C14:0) [cytosol]. 2-Acyl-sn-glycero-3-phosphoglycerol (n-C14:0) transporter via facilitated diffusion (periplasm), no gene assigned.
- 2-Acyl-sn-glycero-3-phosphoglycerol (n-C14:1) [periplasm] -> 2-Acyl-sn-glycero-3-phosphoglycerol (n-C14:1) [cytosol]. 2-Acyl-sn-glycero-3-phosphoglycerol (n-C14:1) transporter via facilitated diffusion (periplasm), no gene assigned.
- 2-Acyl-sn-glycero-3-phosphoglycerol (n-C16:0) [periplasm] -> 2-Acyl-sn-glycero-3-phosphoglycerol (n-C16:0) [cytosol]. 2-Acyl-sn-glycero-3-phosphoglycerol (n-C16:0) transporter via facilitated diffusion (periplasm), no gene assigned.
- 2-Acyl-sn-glycero-3-phosphoglycerol (n-C16:1) [periplasm] -> 2-Acyl-sn-glycero-3-phosphoglycerol (n-C16:1) [cytosol]. 2-Acyl-sn-glycero-3-phosphoglycerol (n-C16:1) transporter via facilitated diffusion (periplasm), no gene assigned.
- 2-Acyl-sn-glycero-3-phosphoglycerol (n-C18:0) [periplasm] -> 2-Acyl-sn-glycero-3-phosphoglycerol (n-C18:0) [cytosol]. 2-Acyl-sn-glycero-3-phosphoglycerol (n-C18:0) transporter via facilitated diffusion (periplasm), no gene assigned.
- 2-Acyl-sn-glycero-3-phosphoglycerol (n-C18:1) [periplasm] -> 2-Acyl-sn-glycero-3-phosphoglycerol (n-C18:1) [cytosol]. 2-Acyl-sn-glycero-3-phosphoglycerol (n-C18:1) transporter via facilitated diffusion (periplasm), no gene assigned.
- Sodium [periplasm] + 3-Methylbutanoic acid [periplasm] -> Sodium [cytosol] + 3-Methylbutanoic acid [cytosol]. Na+/Isovalerate symport (periplasm), no gene assigned.
- H+ [periplasm] + 4-Hydroxyphenylacetate [periplasm] -> H+ [cytosol] + 4-Hydroxyphenylacetate [cytosol]. 4 hydroxyphenylacetate transport in via proton symport periplasm, encoded by WP_035915879.1.
- Adenosine [periplasm] + H+ [periplasm] <-> Adenosine [cytosol] + H+ [cytosol]. Adenosine transport in via proton symport (periplasm), no gene assigned.
- ATP [cytosol] + H2O [cytosol] + D-Alanyl-D-alanine [periplasm] -> ADP [cytosol] + D-Alanyl-D-alanine [cytosol] + H+ [cytosol] + Phosphate [cytosol]. D-alanyl-D-alanine (DalaDala) transport via ABC system (periplasm), encoded by WP_035911558.1 and WP_035913143.1 and WP_035913144.1 and WP_052109449.1 and WP_084072060.1.
- Arsenite [cytosol] + Sodium [periplasm] -> Sodium [cytosol] + Arsenite [periplasm]. Arsenite transporter via sodium antiport (periplasm), no gene assigned.
- H+ [periplasm] + Arsenate [periplasm] <-> Arsenate [cytosol] + H+ [cytosol]. Arsenate reversible transport via symport (periplasm), encoded by WP_052109437.1.
- ATP [cytosol] + H2O [cytosol] + Calcium [periplasm] -> ADP [cytosol] + Calcium [cytosol] + H+ [cytosol] + Phosphate [cytosol]. Calcium transport via ABC system (periplasm) (EC 3.6.3.8), no gene assigned.
- Phosphoenolpyruvate [cytosol] + Cellobiose [extracellular space] -> Pyruvate [cytosol] + 6pgg c [cytosol]. Cellobiose transport via PEPPyr PTS, no gene assigned.
- ATP [cytosol] + H2O [cytosol] + Cys-Gly [periplasm] -> ADP [cytosol] + Cys-Gly [cytosol] + H+ [cytosol] + Phosphate [cytosol]. L-Cysteinylglycine (Cys-Gly) transport via ABC system (periplasm), encoded by WP_035911558.1 and WP_035913143.1 and WP_035913144.1 and WP_052109449.1 and WP_084072060.1.
- CO2 [periplasm] <-> CO2 [cytosol]. CO2 transporter via diffusion (periplasm), spontaneous (no gene).
- D-Carnitine [periplasm] + H+ [periplasm] <-> D-Carnitine [cytosol] + H+ [cytosol]. D-carnitine outward transport (H+ antiport), encoded by WP_052109943.1.
- L-Carnitine [periplasm] + H+ [periplasm] <-> L-Carnitine [cytosol] + H+ [cytosol]. L-carnitine outward transport (H+ antiport), encoded by WP_052109943.1.
- Cytidine [periplasm] + H+ [periplasm] <-> Cytidine [cytosol] + H+ [cytosol]. Cytidine transport in via proton symport (periplasm), no gene assigned.
- Deoxyadenosine [periplasm] + H+ [periplasm] -> Deoxyadenosine [cytosol] + H+ [cytosol]. Deoxyadenosine transport in via proton symport (periplasm), no gene assigned.
- D-Alanine [periplasm] + H+ [periplasm] -> D-Alanine [cytosol] + H+ [cytosol]. D-alanine transport in via proton symport (periplasm), no gene assigned.
- H+ [periplasm] + D Arabinose [cytosol] -> H+ [cytosol] + D Arabinose [periplasm]. D-arabinose transport via proton antiport (periplasm), encoded by WP_035912069.1 or WP_035917346.1.
- Ethanol [periplasm] <-> Ethanol [cytosol]. Ethanol reversible transport via diffusion (periplasm), spontaneous (no gene).
- ATP [cytosol] + Coenzyme A [cytosol] + H+ [periplasm] + Isobutyrate [periplasm] -> AMP [cytosol] + H+ [cytosol] + Diphosphate [cytosol] + Isobutyryl-CoA [cytosol]. Fatty-acid--CoA ligase (isobutanoate transport via vectoral Co-A coupling), encoded by WP_035917833.1.
- ATP [cytosol] + Coenzyme A [cytosol] + Butyrate (n-C4:0) [periplasm] + H+ [periplasm] -> AMP [cytosol] + Butanoyl-CoA [cytosol] + H+ [cytosol] + Diphosphate [cytosol]. Fatty-acid--CoA ligase (butanoate transport via vectoral Co-A coupling), encoded by WP_035917833.1.
- ATP [cytosol] + Coenzyme A [cytosol] + H+ [periplasm] + 3-Methylbutanoic acid [periplasm] -> AMP [cytosol] + H+ [cytosol] + Diphosphate [cytosol] + Isovaleryl-CoA [cytosol]. Fatty-acid--CoA ligase (isovalerate transport via vectoral Co-A coupling), encoded by WP_035917833.1.
- GTP [cytosol] + H2O [cytosol] + Fe2+ [periplasm] -> Fe2+ [cytosol] + GDP [cytosol] + H+ [cytosol] + Phosphate [cytosol]. Iron (II) transport via ABC system (GTP) (periplasm), encoded by WP_035919220.1.
- GTP [cytosol] + H2O [cytosol] + Fe3+ [periplasm] -> Fe3+ [cytosol] + GDP [cytosol] + H+ [cytosol] + Phosphate [cytosol]. Iron (III) transport via ABC system (GTP) (periplasm), encoded by WP_035919220.1.
- ATP [cytosol] + Enterochelin [cytosol] + H2O [cytosol] -> ADP [cytosol] + H+ [cytosol] + Phosphate [cytosol] + Enterochelin [periplasm]. Enterochelin transport2 via ABC system periplasm, encoded by WP_084072233.1.
- Enterochelin [cytosol] + H+ [periplasm] -> H+ [cytosol] + Enterochelin [periplasm]. Enterochelin transport (secretion), encoded by WP_035913649.1.
- D-Gluconate [periplasm] + H+ [periplasm] <-> D-Gluconate [cytosol] + H+ [cytosol]. D-gluconate transport via proton symport, reversible (periplasm), no gene assigned.
- L-Glutamate [periplasm] + H+ [periplasm] <-> L-Glutamate [cytosol] + H+ [cytosol]. L-glutamate transport via proton symport, reversible (periplasm), no gene assigned.
- Glycerol [cytosol] <-> Glycerol [periplasm]. Glycerol transport via channel (periplasm), encoded by WP_084072234.1 (can also be spontaneous).
- Guanosine [periplasm] + H+ [periplasm] -> Guanosine [cytosol] + H+ [cytosol]. Guanosine transport in via proton symport (periplasm), no gene assigned.
- H2O [periplasm] <-> H2O [cytosol]. H2O transport via diffusion (periplasm), encoded by WP_052109708.1 (can also be spontaneous).
- H+ [periplasm] + Hexanoate (n-C6:0) [periplasm] <-> H+ [cytosol] + Hexanoate (n-C6:0) [cytosol]. Hexanoate transport via proton symport, reversible (periplasm), no gene assigned.
- ATP [cytosol] + H2O [cytosol] + L-Histidine [periplasm] -> ADP [cytosol] + H+ [cytosol] + L-Histidine [cytosol] + Phosphate [cytosol]. L-histidine transport via ABC system (periplasm) (EC 3.6.3.21), encoded by WP_035913217.1 and WP_052109455.1.
- ATP [cytosol] + H2O [cytosol] + L-Isoleucine [periplasm] -> ADP [cytosol] + H+ [cytosol] + L-Isoleucine [cytosol] + Phosphate [cytosol]. L-isoleucine transport via ABC system (periplasm), encoded by WP_035914123.1 and WP_035915470.1 and WP_035915473.1 and WP_035915476.1 and WP_035915479.1.
- Myo-Inositol [periplasm] + Sodium [periplasm] -> Myo-Inositol [cytosol] + Sodium [cytosol]. Na+/myo-inositol symporter (periplasm), encoded by WP_035916372.1.
- H+ [periplasm] + Inosine [periplasm] <-> H+ [cytosol] + Inosine [cytosol]. Inosine transport in via proton symport (periplasm), no gene assigned.
- ATP [cytosol] + H2O [cytosol] + L-Leucine [periplasm] -> ADP [cytosol] + H+ [cytosol] + L-Leucine [cytosol] + Phosphate [cytosol]. L-leucine transport via ABC system (periplasm), encoded by WP_035914123.1 and WP_035915470.1 and WP_035915473.1 and WP_035915476.1 and WP_035915479.1.
- Methanol [periplasm] <-> Methanol [cytosol]. Methanol reversible transport via diffusion (periplasm), spontaneous (no gene).
- H+ [periplasm] + Nitrate [periplasm] -> H+ [cytosol] + Nitrate [cytosol]. Nitrate transport in via proton symport (periplasm), no gene assigned.
- Formate [cytosol] + Oxalate [periplasm] <-> Oxalate [cytosol] + Formate [periplasm]. Oxalate:Formate antiporter (periplasm), encoded by WP_084071906.1.
- ATP [cytosol] + H2O [cytosol] + 1,2-ditetradec-7-enoyl-sn-glycerol 3-phosphate [cytosol] -> ADP [cytosol] + H+ [cytosol] + Phosphate [cytosol] + 1,2-ditetradec-7-enoyl-sn-glycerol 3-phosphate [periplasm]. Phosphatidate transport via ABC system (n-C14:1, periplasm), encoded by WP_035915810.1 or WP_035916386.1.
- ATP [cytosol] + H2O [cytosol] + 1,2-dioctadecanoyl-sn-glycerol 3-phosphate [cytosol] -> ADP [cytosol] + H+ [cytosol] + Phosphate [cytosol] + 1,2-dioctadecanoyl-sn-glycerol 3-phosphate [periplasm]. Phosphatidate transport via ABC system (n-C18:0, periplasm), encoded by WP_035915810.1 or WP_035916386.1.
- ATP [cytosol] + H2O [cytosol] + Phosphatidylethanolamine (didodecanoyl, n-C12:0) [cytosol] -> ADP [cytosol] + H+ [cytosol] + Phosphate [cytosol] + Phosphatidylethanolamine (didodecanoyl, n-C12:0) [periplasm]. Phosphatidylethanolamine transport via ABC system (n-C12:0, periplasm), encoded by WP_035915810.1 or WP_035916386.1 or WP_052109371.1.
- ATP [cytosol] + H2O [cytosol] + Phosphatidylethanolamine (ditetradecanoyl, n-C14:0) [cytosol] -> ADP [cytosol] + H+ [cytosol] + Phosphate [cytosol] + Phosphatidylethanolamine (ditetradecanoyl, n-C14:0) [periplasm]. Phosphatidylethanolamine transport via ABC system (n-C14:0, periplasm), encoded by WP_035915810.1 or WP_035916386.1.
- ATP [cytosol] + H2O [cytosol] + Phosphatidylethanolamine (ditetradec-7-enoyl, n-C14:1) [cytosol] -> ADP [cytosol] + H+ [cytosol] + Phosphate [cytosol] + Phosphatidylethanolamine (ditetradec-7-enoyl, n-C14:1) [periplasm]. Phosphatidylethanolamine transport via ABC system (n-C14:1, periplasm), encoded by WP_035915810.1 or WP_035916386.1.
- ATP [cytosol] + H2O [cytosol] + Phosphatidylethanolamine (dihexadecanoyl, n-C16:0) [cytosol] -> ADP [cytosol] + H+ [cytosol] + Phosphate [cytosol] + Phosphatidylethanolamine (dihexadecanoyl, n-C16:0) [periplasm]. Phosphatidylethanolamine transport via ABC system (n-C16:0, periplasm), encoded by WP_035915810.1 or WP_035916386.1 or WP_052109371.1.
- ATP [cytosol] + H2O [cytosol] + Phosphatidylethanolamine (dihexadec-9enoyl, n-C16:1) [cytosol] -> ADP [cytosol] + H+ [cytosol] + Phosphate [cytosol] + Phosphatidylethanolamine (dihexadec-9enoyl, n-C16:1) [periplasm]. Phosphatidylethanolamine transport via ABC system (n-C16:1, periplasm), encoded by WP_035915810.1 or WP_035916386.1 or WP_052109371.1.
- ATP [cytosol] + H2O [cytosol] + Phosphatidylethanolamine (dioctadecanoyl, n-C18:0) [cytosol] -> ADP [cytosol] + H+ [cytosol] + Phosphate [cytosol] + Phosphatidylethanolamine (dioctadecanoyl, n-C18:0) [periplasm]. Phosphatidylethanolamine transport via ABC system (n-C18:0, periplasm), encoded by WP_035915810.1 or WP_035916386.1 or WP_052109371.1.
- ATP [cytosol] + H2O [cytosol] + Phosphatidylethanolamine (dioctadec-11-enoyl, n-C18:1) [cytosol] -> ADP [cytosol] + H+ [cytosol] + Phosphate [cytosol] + Phosphatidylethanolamine (dioctadec-11-enoyl, n-C18:1) [periplasm]. Phosphatidylethanolamine transport via ABC system (n-C18:1, periplasm), encoded by WP_035915810.1 or WP_035916386.1 or WP_052109371.1.
- ATP [cytosol] + H2O [cytosol] + Phosphatidylglycerol (didodecanoyl, n-C12:0) [cytosol] -> ADP [cytosol] + H+ [cytosol] + Phosphate [cytosol] + Phosphatidylglycerol (didodecanoyl, n-C12:0) [periplasm]. Phosphatidylglycerol transport via ABC system (n-C12:0, periplasm), encoded by WP_035915810.1 or WP_035916386.1.
- ATP [cytosol] + H2O [cytosol] + Phosphatidylglycerol (ditetradecanoyl, n-C14:0) [cytosol] -> ADP [cytosol] + H+ [cytosol] + Phosphate [cytosol] + Phosphatidylglycerol (ditetradecanoyl, n-C14:0) [periplasm]. Phosphatidylglycerol transport via ABC system (n-C14:0, periplasm), encoded by WP_035915810.1 or WP_035916386.1.
- ATP [cytosol] + H2O [cytosol] + Phosphatidylglycerol (ditetradec-7-enoyl, n-C14:1) [cytosol] -> ADP [cytosol] + H+ [cytosol] + Phosphate [cytosol] + Phosphatidylglycerol (ditetradec-7-enoyl, n-C14:1) [periplasm]. Phosphatidylglycerol transport via ABC system (n-C14:1, periplasm), encoded by WP_035915810.1 or WP_035916386.1.
- ATP [cytosol] + H2O [cytosol] + Phosphatidylglycerol (dihexadecanoyl, n-C16:0) [cytosol] -> ADP [cytosol] + H+ [cytosol] + Phosphate [cytosol] + Phosphatidylglycerol (dihexadecanoyl, n-C16:0) [periplasm]. Phosphatidylglycerol transport via ABC system (n-C16:0, periplasm), encoded by WP_035915810.1 or WP_035916386.1.
- ATP [cytosol] + H2O [cytosol] + Phosphatidylglycerol (dihexadec-9-enoyl, n-C16:1) [cytosol] -> ADP [cytosol] + H+ [cytosol] + Phosphate [cytosol] + Phosphatidylglycerol (dihexadec-9-enoyl, n-C16:1) [periplasm]. Phosphatidylglycerol transport via ABC system (n-C16:1, periplasm), encoded by WP_035915810.1 or WP_035916386.1.
- ATP [cytosol] + H2O [cytosol] + Phosphatidylglycerol (dioctadecanoyl, n-C18:0) [cytosol] -> ADP [cytosol] + H+ [cytosol] + Phosphate [cytosol] + Phosphatidylglycerol (dioctadecanoyl, n-C18:0) [periplasm]. Phosphatidylglycerol transport via ABC system (n-C18:0, periplasm), encoded by WP_035915810.1 or WP_035916386.1.
- ATP [cytosol] + H2O [cytosol] + Phosphatidylglycerol (dioctadec-11-enoyl, n-C18:1) [cytosol] -> ADP [cytosol] + H+ [cytosol] + Phosphate [cytosol] + Phosphatidylglycerol (dioctadec-11-enoyl, n-C18:1) [periplasm]. Phosphatidylglycerol transport via ABC system (n-C18:1, periplasm), encoded by WP_035915810.1 or WP_035916386.1.
- ATP [cytosol] + H2O [cytosol] + Phosphatidylglycerophosphate (dihexadecanoyl, n-C16:0) [cytosol] -> ADP [cytosol] + H+ [cytosol] + Phosphate [cytosol] + Phosphatidylglycerophosphate (dihexadecanoyl, n-C16:0) [periplasm]. Phosphatidylglycerophosphate transport via ABC system (n-C16:0, periplasm), encoded by WP_035915810.1 or WP_035916386.1 or WP_052109371.1.
- ATP [cytosol] + H2O [cytosol] + Phosphatidylglycerophosphate (dihexadec-9-enoyl, n-C16:1) [cytosol] -> ADP [cytosol] + H+ [cytosol] + Phosphate [cytosol] + Phosphatidylglycerophosphate (dihexadec-9-enoyl, n-C16:1) [periplasm]. Phosphatidylglycerophosphate transport via ABC system (n-C16:1, periplasm), encoded by WP_035915810.1 or WP_035916386.1 or WP_052109371.1.
- Sodium [periplasm] + Propionate (n-C3:0) [periplasm] -> Sodium [cytosol] + Propionate (n-C3:0) [cytosol]. Na+/Propionate symporter (periplasm), no gene assigned.
- ATP [cytosol] + H2O [cytosol] + L-Prolinylglycine [periplasm] -> ADP [cytosol] + H+ [cytosol] + Phosphate [cytosol] + L-Prolinylglycine [cytosol]. L-Prolinylglycine (Pro-Gly) transport via ABC system (periplasm), encoded by WP_035911558.1 and WP_035913143.1 and WP_035913144.1 and WP_052109449.1 and WP_084072060.1.
- H+ [periplasm] + L-Proline [periplasm] <-> H+ [cytosol] + L-Proline [cytosol]. L-proline reversible transport via proton symport (periplasm), encoded by WP_052109943.1.
- ATP [cytosol] + H2O [cytosol] + Putrescine [periplasm] -> ADP [cytosol] + H+ [cytosol] + Phosphate [cytosol] + Putrescine [cytosol]. Putrescine transport via ABC system (periplasm) (EC 3.6.3.31), encoded by WP_035912298.1.
- ATP [cytosol] + H2O [cytosol] + D-Ribose [periplasm] -> ADP [cytosol] + H+ [cytosol] + Phosphate [cytosol] + D-Ribose [cytosol]. D-ribose transport via ABC system (periplasm) (EC 3.6.3.17), encoded by WP_052110024.1.
- ATP [cytosol] + H2O [cytosol] + Salmochelin-S4 [cytosol] -> ADP [cytosol] + H+ [cytosol] + Phosphate [cytosol] + Salmochelin-S4 [periplasm]. Salmochelin S4 transport via ABC system periplasm, encoded by WP_084072233.1.
- Phosphoenolpyruvate [cytosol] + Salicin [periplasm] -> Pyruvate [cytosol] + Salicin 6-phosphate [cytosol]. Salicin transport via PEPPyr  periplasm, no gene assigned.
- H+ [periplasm] + Shikimate [periplasm] -> H+ [cytosol] + Shikimate [cytosol]. Shikimate transport in via proton symport (periplasm), encoded by WP_084072223.1.
- D-tartrate [periplasm] <-> D-tartrate [cytosol]. D Tartrate facilitated transport periplasm, no gene assigned.
- H+ [periplasm] + Thymidine [periplasm] <-> H+ [cytosol] + Thymidine [cytosol]. Thymidine transport in via proton symport (periplasm), no gene assigned.
- H+ [periplasm] + L-Tyrosine [periplasm] <-> H+ [cytosol] + L-Tyrosine [cytosol]. L-tyrosine reversible transport via proton symport (periplasm), encoded by WP_084072236.1.
- H+ [periplasm] + Uracil [periplasm] -> H+ [cytosol] + Uracil [cytosol]. Uracil transport in via proton symport (periplasm), encoded by WP_035914862.1.
- Urea [periplasm] <-> Urea [cytosol]. Urea transport via facilitate diffusion (periplasm), encoded by WP_084072234.1.
- H+ [periplasm] + Uridine [periplasm] <-> H+ [cytosol] + Uridine [cytosol]. Uridine transport in via proton symport (periplasm), no gene assigned.
- ATP [cytosol] + H2O [cytosol] + L-Valine [periplasm] -> ADP [cytosol] + H+ [cytosol] + Phosphate [cytosol] + L-Valine [cytosol]. L-valine transport via ABC system (periplasm), encoded by WP_035914123.1 and WP_035915470.1 and WP_035915473.1 and WP_035915476.1 and WP_035915479.1.
- H+ [periplasm] + Xanthosine [periplasm] <-> H+ [cytosol] + Xanthosine [cytosol]. Xanthosine transport via proton symport (periplasm), no gene assigned.
- L-Arabinose [periplasm] + H+ [periplasm] <-> L-Arabinose [cytosol] + H+ [cytosol]. L-arabinose transport via proton symport (periplasm), no gene assigned.
- L-Arabinose [cytosol] + H+ [periplasm] -> H+ [cytosol] + L-Arabinose [periplasm]. L-arabinose transport via proton antiport (periplasm), encoded by WP_035912069.1.
- ATP [cytosol] + H2O [cytosol] + L-Arginine [periplasm] -> ADP [cytosol] + L-Arginine [cytosol] + H+ [cytosol] + Phosphate [cytosol]. L-arginine transport via ABC system (periplasm) (EC 3.6.3.21), encoded by WP_035913217.1 and WP_052109455.1.
- L-Arginine [cytosol] + H+ [periplasm] -> H+ [cytosol] + L-Arginine [periplasm]. L-arginine transport out via proton antiport (cytoplasm to periplasm), encoded by WP_035919177.1.
- ATP [cytosol] + H2O [cytosol] + L-Cysteine [periplasm] -> ADP [cytosol] + L-Cysteine [cytosol] + H+ [cytosol] + Phosphate [cytosol]. L-cysteine uptake via ABC system (periplasm) (EC 3.6.3.21), no gene assigned.
- L-Cysteine [cytosol] -> L-Cysteine [periplasm]. L-cysteine export via facilitated transport, encoded by WP_035917062.1.
- ATP [cytosol] + Reduced glutathione [cytosol] + H2O [cytosol] -> ADP [cytosol] + H+ [cytosol] + Phosphate [cytosol] + Reduced glutathione [periplasm]. Glutathione export via ABC system (cytoplasm to periplasm), encoded by WP_052109646.1.
- ATP [cytosol] + H2O [cytosol] + Reduced glutathione [periplasm] -> ADP [cytosol] + Reduced glutathione [cytosol] + H+ [cytosol] + Phosphate [cytosol]. Reduced glutathione via ABC system (periplasm), encoded by WP_035914936.1 and WP_035919072.1 and WP_052109449.1 and WP_084072276.1.
- Lactose [cytosol] + H+ [periplasm] -> H+ [cytosol] + Lactose [periplasm]. Lactose transport via proton aniport (periplasm), encoded by WP_035912069.1.
- H+ [periplasm] + Lactose [periplasm] <-> H+ [cytosol] + Lactose [cytosol]. Lactose transport via proton symport (periplasm), encoded by WP_035918346.1.
- ATP [cytosol] + H2O [cytosol] + L-Lysine [periplasm] -> ADP [cytosol] + H+ [cytosol] + L-Lysine [cytosol] + Phosphate [cytosol]. L-lysine transport via ABC system (periplasm) (EC 3.6.3.21), encoded by WP_035913217.1 and WP_052109455.1.
- L-Lysine [cytosol] + H+ [periplasm] -> H+ [cytosol] + L-Lysine [periplasm]. L-lysine transport out via proton antiport (cytoplasm to periplasm), encoded by WP_035917390.1 or WP_035919177.1.
- H+ [periplasm] + Melibiose [periplasm] -> H+ [cytosol] + Melibiose [cytosol]. Melibiose transport in via symport (periplasm), no gene assigned.
- Melibiose [cytosol] + H+ [periplasm] -> H+ [cytosol] + Melibiose [periplasm]. Melibiose transport in via antiport (periplasm), encoded by WP_035912069.1.
- ATP [cytosol] + H2O [cytosol] + L-Threonine [periplasm] -> ADP [cytosol] + H+ [cytosol] + Phosphate [cytosol] + L-Threonine [cytosol]. L-threonine transport via ABC system (periplasm), encoded by WP_035914123.1 and WP_035915470.1 and WP_035915473.1 and WP_035915476.1 and WP_035915479.1.
- L-Threonine [cytosol] + H+ [periplasm] -> H+ [cytosol] + L-Threonine [periplasm]. L-threonine efflux transport via proton antiport (periplasm), encoded by WP_035915795.1.

Genes: WP_035915879.1, WP_035911558.1, WP_035913143.1, WP_035913144.1, WP_052109449.1, WP_084072060.1, WP_035912069.1, WP_035913217.1, WP_052109455.1, WP_035919177.1, WP_052109437.1, WP_052109943.1, WP_035917062.1, WP_035917346.1, WP_035917833.1, WP_035919220.1, WP_084072233.1, WP_035913649.1, WP_084072234.1, WP_052109646.1, WP_035914936.1, WP_035919072.1, WP_084072276.1, WP_052109708.1, WP_035914123.1, WP_035915470.1, WP_035915473.1, WP_035915476.1, WP_035915479.1, WP_035916372.1, WP_035918346.1, WP_035917390.1, WP_084071906.1, WP_035915810.1, WP_035916386.1, WP_052109371.1, WP_035912298.1, WP_052110024.1, WP_084072223.1, WP_035915795.1, WP_084072236.1, WP_035914862.1